Protein biosynthesis > mRNA quality control > Exon Junction complex (EJC) > peripheral components > component PININ
Chlamydomonas reinhardtii, MapMan bin assignment (PLAZA 5.0)

Identifier: 17.3.1.2.5
Parent bin: Protein biosynthesis > mRNA quality control > Exon Junction complex (EJC) > peripheral components

Genes assigned to this bin (1):
- CHLRE_09g387300v5 (uncharacterized protein)
